Organism: Amblyomma americanum. Proteins placed by automatic annotation (unreviewed entries).

Member: hexokinase (EC 2.7.1.1); glucokinase (EC 2.7.1.2). Genes: A0A0C9R2P6
  D-glucose + ATP = D-glucose 6-phosphate + ADP + H(+) [RHEA:17825]
  a D-hexose + ATP = a D-hexose 6-phosphate + ADP + H(+) [RHEA:22740]
  D-fructose + ATP = D-fructose 6-phosphate + ADP + H(+) [RHEA:16125]
Member: hexokinase (EC 2.7.1.1); glucokinase (EC 2.7.1.2). Genes: A0A0C9RVC0
  D-glucose + ATP = D-glucose 6-phosphate + ADP + H(+) [RHEA:17825]
  a D-hexose + ATP = a D-hexose 6-phosphate + ADP + H(+) [RHEA:22740]
  D-fructose + ATP = D-fructose 6-phosphate + ADP + H(+) [RHEA:16125]
  D-mannose + ATP = D-mannose 6-phosphate + ADP + H(+) [RHEA:11028]

Pathway: hexose metabolism (carbohydrate metabolism) in Amblyomma americanum.
